WSCD1
Organism: Homo sapiens
Evidence: text mining, prediction, high-throughput screens or automatic expansion of pathway diagrams; not curated as such by hand
Identifier: Q658N2
Protein name: Sialate:O-sulfotransferase 1

Text-mined or predicted regulation:
- Transcription factors without a cited paper, each regulates transcription of WSCD1: AHR, EOMES, FOS, MYOD1, NME2, PDX1, SATB1, SETDB1, SIX2, SMAD3, SMAD4, XBP1 [ReMap, DoRothEA confidence D]; ARNT, ASCL1, SNAI2 [HOCOMOCO, ReMap, DoRothEA confidence C]; CEBPA, CTCF, E2F1, EGR1, ESR1, FOXA1, SOX2, STAT1, TFAP2C [PAZAR, DoRothEA confidence D]; GATA2 [HOCOMOCO, PAZAR, DoRothEA confidence C]; GATA3 [JASPAR, PAZAR, DoRothEA confidence C]; HHEX [ARACNe-GTEx, ReMap, DoRothEA confidence C]

Intercellular roles and location: intracellular, transmembrane